Heme O biosynthesis in Gordonia effusa NBRC 100432

Class: Porphyrin-containing compound metabolism. Proteins placed by automatic annotation (unreviewed entries).

Sub-pathway: heme O from protoheme
Step 1 of 1: heme o synthase (EC 2.5.1.141). Genes: ctaB (GOEFS_049_00080, H0QZD6)
  heme b + (2E,6E)-farnesyl diphosphate + H2O = Fe(II)-heme o + diphosphate [RHEA:28070]
